MapMan bin: RNA processing > organelle machinery > post-transcriptional gene expression regulation > plastidial mRNA processing factor (DG1)
Species: Calamus simplicifolius
Database: MapMan bin assignment (PLAZA 5.0)
Identifier: 16.11.5.11
Parent bin: RNA processing > organelle machinery > post-transcriptional gene expression regulation

Genes assigned to this bin (1):
- CALSI_Maker00022941
